Organism: Spirodela polyrhiza
Source: MapMan bin assignment (PLAZA 5.0)

Genes assigned to this bin (1):
- Spipo3G0070600

MapMan bin: Cytoskeleton organisation > nuclear dynamics > nuclear shape determination > regulatory factor (NEAP)
Identifier: 20.4.3.3
Parent bin: Cytoskeleton organisation > nuclear dynamics > nuclear shape determination
